Post-translational protein phosphorylation

Organism: Canis familiaris
Source: Reactome R-CFA-8957275

Inferred computationally, by protein orthology, from the curated human pathway; names of forms and residue numbers follow that pathway's proteins.

Evidence (PubMed): 25862977

Parent pathway: Post-translational protein modification

Steps:

Step 1: FAM20C phosphorylates FAM20C substrates
Inputs: 105 ATP + FAM20C:FAM20C substrates
Outputs: FAM20C:Phosphorylated FAM20C substrates + 105 ADP
Location: endoplasmic reticulum lumen
Catalyst: FAM20C:FAM20C substrates, protein serine/threonine kinase activity (active unit: FAM20C) (EC 2.7.11.-)
Activators (+): FAM20C:FAM20A
Where:
  FAM20C:FAM20C substrates = complex of FAM20C, FAM20C substrates
  FAM20C substrates = any of ADAM10, AFP, AHSG, ALB, AMBN, AMELX, AMTN, ANO8(2-1232), APLP2, APOA1, APOA2, APOA5, APOB(28-4563), Homologues of APOL1, APP(18-770), BMP15, BMP4, BPIFB2, C3(23-1663), SKIC2(20-675), CALU, CDH2, CHGB, CHRDL1, CKAP4, CP, CSF1, LOC607874, CCN1, DMP1, DNAJC3, ENAM, FBN1(45-2731), FGA, FGF23, FN1, FSTL1, FSTL3, FUCA2, F5(29-2224), GAS6, GOLM1, GPC3, HRC, HSP90B1, IGFBP3, IGFBP4, IGFBP5, IGFBP7, IL6, ITIH2, KNG1(19-644), KTN1, LGALS1, LTBP1, MATN3, MBTPS1, MELTF, MEN1, MEPE, MFGE8 (HAPLN3), MGAT4A (COA5), MIA3, LOC611363, MXRA8, NOTUM, NUCB1, P4HB, PDIA6, PENK, PNPLA2, PRKCSH, PROC, PRSS23, QSOX1, RCN1, SCG2, SCG3, SERPINA1, SERPINC1, SERPIND1, SPARCL1, SPP1, SPP2, STC2, TGOLN2, TIMP1, TMEM132A, TNC, VCAN, VGF, VWA1, WFS1
  Homologues of APOL1 = any of LOC102156332
  FAM20C:Phosphorylated FAM20C substrates = complex of FAM20C, FAM20C products
  FAM20C products = any of p-ADAM10, p-AFP, p-AHSG, p-ALB, p-AMBN, phospho-AMELX, p-AMTN, p-ANO8, p-APLP2, p-APOA1, phospho-APOA2, p-APOA5, phospho-APOB, Homologues of p-APOL1, p-APP, p-BMP15, p-BMP4, p-BPIFB2, p-C3, phospho-SKIC2, p-CALU, p-CDH2, p-CHGB, p-CHRDL1, p-CKAP4, p-CP, p-CSF1, phospho-LOC607874, phospho-CCN1, p-DMP1, p-DNAJC3, p-ENAM, p-FBN1, p-FGA, p-FGF23, p-FN1, p-FSTL1, p-FSTL3, p-FUCA2, phospho-F5, p-GAS6, p-GOLM1, p-GPC3, p-HRC, p-HSP90B1, p-IGFBP3, p-IGFBP4, p-IGFBP5, p-IGFBP7, p-IL6, p-ITIH2, p-KNG1, p-KTN1, p-LGALS1, p-LTBP1, p-MATN3, p-MBTPS1, p-MELTF, p-MEN1, p-MEPE, p-MFGE8 (HAPLN3), p-MGAT4A (COA5), p-MIA3, phospho-LOC611363, p-MXRA8, p-NOTUM, p-NUCB1, p-P4HB, p-PDIA6, phospho-PENK, p-PNPLA2, p-PRKCSH, p-PROC, p-PRSS23, p-QSOX1, p-RCN1, p-SCG2, p-SCG3, phospho-SERPINA1, p-SERPINC1, p-SERPIND1, p-SPARCL1, p-SPP1, p-SPP2, p-STC2, p-TGOLN2, p-TIMP1, p-TMEM132A, p-TNC, p-VCAN, p-VGF, p-VWA1, p-WFS1
  p-ADAM10: with phosphorylated residue
  p-AFP: with phosphorylated residue
  p-AHSG: with phosphorylated residue
  p-ALB: with phosphorylated residue
  p-AMBN: with phosphorylated residue
  phospho-AMELX: with phosphorylated residue
  p-AMTN: with phosphorylated residue
  p-ANO8: with phosphorylated residue
  p-APLP2: with phosphorylated residue
  p-APOA1: with phosphorylated residue
  phospho-APOA2: with phosphorylated residue
  p-APOA5: with phosphorylated residue
  phospho-APOB: with phosphorylated residue
  Homologues of p-APOL1 = any of phospho-LOC102156332
  phospho-LOC102156332: with phosphorylated residue
  p-APP: with phosphorylated residue
  p-BMP15: with phosphorylated residue
  p-BMP4: with phosphorylated residue
  p-BPIFB2: with phosphorylated residue
  p-C3: with phosphorylated residue
  phospho-SKIC2: with phosphorylated residue
  p-CALU: with phosphorylated residue
  p-CDH2: with phosphorylated residue
  p-CHGB: with phosphorylated residue
  p-CHRDL1: with phosphorylated residue
  p-CKAP4: with phosphorylated residue
  p-CP: with phosphorylated residue
  p-CSF1: with phosphorylated residue
  phospho-LOC607874: with phosphorylated residue
  phospho-CCN1: with phosphorylated residue
  p-DMP1: with phosphorylated residue
  p-DNAJC3: with phosphorylated residue
  p-ENAM: with phosphorylated residue
  p-FBN1: with phosphorylated residue
  p-FGA: with phosphorylated residue
  p-FGF23: with phosphorylated residue
  p-FN1: with phosphorylated residue
  p-FSTL1: with phosphorylated residue
  p-FSTL3: with phosphorylated residue
  p-FUCA2: with phosphorylated residue
  phospho-F5: with phosphorylated residue
  p-GAS6: with phosphorylated residue
  p-GOLM1: with phosphorylated residue
  p-GPC3: with phosphorylated residue
  p-HRC: with phosphorylated residue
  p-HSP90B1: with phosphorylated residue
  p-IGFBP3: with phosphorylated residue
  p-IGFBP4: with phosphorylated residue
  p-IGFBP5: with phosphorylated residue
  p-IGFBP7: with phosphorylated residue
  p-IL6: with phosphorylated residue
  p-ITIH2: with phosphorylated residue
  p-KNG1: with phosphorylated residue
  p-KTN1: with phosphorylated residue
  p-LGALS1: with phosphorylated residue
  p-LTBP1: with phosphorylated residue
  p-MATN3: with phosphorylated residue
  p-MBTPS1: with phosphorylated residue
  p-MELTF: with phosphorylated residue
  p-MEN1: with phosphorylated residue
  p-MEPE: with phosphorylated residue
  p-MFGE8 (HAPLN3): with phosphorylated residue
  p-MGAT4A (COA5): with phosphorylated residue
  p-MIA3: with phosphorylated residue
  phospho-LOC611363: with phosphorylated residue
  p-MXRA8: with phosphorylated residue
  p-NOTUM: with phosphorylated residue
  p-NUCB1: with phosphorylated residue
  p-P4HB: with phosphorylated residue
  p-PDIA6: with phosphorylated residue
  phospho-PENK: with phosphorylated residue
  p-PNPLA2: with phosphorylated residue
  p-PRKCSH: with phosphorylated residue
  p-PROC: with phosphorylated residue
  p-PRSS23: with phosphorylated residue
  p-QSOX1: with phosphorylated residue
  p-RCN1: with phosphorylated residue
  p-SCG2: with phosphorylated residue
  p-SCG3: with phosphorylated residue
  phospho-SERPINA1: with phosphorylated residue
  p-SERPINC1: with phosphorylated residue
  p-SERPIND1: with phosphorylated residue
  p-SPARCL1: with phosphorylated residue
  p-SPP1: with phosphorylated residue
  p-SPP2: with phosphorylated residue
  p-STC2: with phosphorylated residue
  p-TGOLN2: with phosphorylated residue
  p-TIMP1: with phosphorylated residue
  p-TMEM132A: with phosphorylated residue
  p-TNC: with phosphorylated residue
  p-VCAN: with phosphorylated residue
  p-VGF: with phosphorylated residue
  p-VWA1: with phosphorylated residue
  p-WFS1: with phosphorylated residue
  FAM20C:FAM20A = complex of FAM20C, FAM20A
Evidence (PubMed): 22582013, 26091039, 25789606

Members (95): ADAM10, AFP, AHSG, ALB, AMBN, AMELX, AMTN, ANO8, APLP2, APOA1, APOA2, APOA5, APOB, APP, BMP15, BMP4, BPIFB2, C3, CALU, CCN1, CDH2, CHGB, CHRDL1, CKAP4, COA5, CP, CSF1, DMP1, DNAJC3, ENAM, F5, FAM20A, FAM20C, FBN1, FGA, FGF23, FN1, FSTL1, FSTL3, FUCA2, GAS6, GOLM1, GPC3, HAPLN3, HRC, HSP90B1, IGFBP3, IGFBP4, IGFBP5, IGFBP7, IL6, ITIH2, KNG1, KTN1, LGALS1, LOC102156332, LOC607874, LOC611363, LTBP1, MATN3, MBTPS1, MELTF, MEN1, MEPE, MIA3, MXRA8, NOTUM, NUCB1, P4HB, PDIA6, PENK, PNPLA2, PRKCSH, PROC, PRSS23, QSOX1, RCN1, SCG2, SCG3, SERPINA1, SERPINC1, SERPIND1, SKIC2, SPARCL1, SPP1, SPP2, STC2, TGOLN2, TIMP1, TMEM132A, TNC, VCAN, VGF, VWA1, WFS1